Organism: Bacillus timonensis. Proteins placed by automatic annotation (unreviewed entries).

Member: coproporphyrinogen III oxidase (coproporphyrin-forming) (EC 1.3.3.15). Genes: hemY (E1I69_10655, A0A4S3PTI0)
  coproporphyrinogen III + 3 O2 = coproporphyrin III + 3 H2O2 [RHEA:43436]
Member: coproporphyrin ferrochelatase (EC 4.99.1.9). Genes: hemH (E1I69_10660, A0A4S3PSE6)
  Fe-coproporphyrin III + 2 H(+) = coproporphyrin III + Fe(2+) [RHEA:49572]

Pathway: protoheme biosynthesis (porphyrin-containing compound metabolism) in Bacillus timonensis.
